Organism: Stegodyphus mimosarum. Proteins placed by automatic annotation (unreviewed entries).

Other members. Genes: X975_24533 (A0A087T1K9), X975_19591 (A0A087T916), X975_11404 (A0A087TH84), X975_10738 (A0A087TSG7), X975_07569 (A0A087TYN7)

Pathway: protein sumoylation (protein modification) in Stegodyphus mimosarum.
